Regulon: AALP_AA8G428900 targets (part 1 of 2)
Species: Arabis alpina
Database: PlantRegMap
Method: promoter scan with the factor's binding motif, no further support

Genes with the motif in their promoter (2161):
AALP_AA6G216600, AALP_AA4G073300, AALP_AA3G228800, AALP_AA4G106800, AALP_AA5G167400, AALP_AA8G061300, AALP_AAs41366U000100, AALP_AA5G008200, AALP_AA7G068100, AALP_AA8G439200, AALP_AAs48179U000300, AALP_AA1G079500, AALP_AA6G117200, AALP_AA8G370300, AALP_AA5G011000, AALP_AA3G355300, AALP_AAs58518U000100, AALP_AA8G182900, AALP_AAs52616U000100, AALP_AAs46461U000100, AALP_AAs71260U000400, AALP_AA7G182100, AALP_AAs59356U000100, AALP_AA1G340000, AALP_AA7G123300,
AALP_AA5G117500, AALP_AA6G235000, AALP_AA7G051800, AALP_AA8G088600, AALP_AA7G215900, AALP_AA7G270300, AALP_AAs44920U000400, AALP_AA5G171400, AALP_AA6G150600, AALP_AA2G041800, AALP_AA8G121600, AALP_AA1G275100, AALP_AAs46448U000300, AALP_AA7G206700, AALP_AAs44740U000100, AALP_AA8G172200, AALP_AA1G300100, AALP_AA6G317000, AALP_AA7G192200, AALP_AA5G139000, AALP_AA6G097000, AALP_AA3G276900, AALP_AAs58988U000100, AALP_AAs39564U000100, AALP_AA8G067600,
AALP_AA4G206500, AALP_AA4G139600, AALP_AA7G023100, AALP_AA4G083300, AALP_AAs40564U000100, AALP_AA3G102700, AALP_AA8G209000, AALP_AA3G142900, AALP_AAs45999U000500, AALP_AA8G105600, AALP_AAs58632U000100, AALP_AAs63393U000100, AALP_AA7G126300, AALP_AA1G019900, AALP_AAs74350U000100, AALP_AA6G220000, AALP_AA1G234300, AALP_AAs42612U000100, AALP_AA2G253700, AALP_AA6G081400, AALP_AA5G080400, AALP_AA2G201900, AALP_AA5G156400, AALP_AA8G474500, AALP_AA3G058500,
AALP_AA8G347900, AALP_AA5G159200, AALP_AA3G237400, AALP_AA2G106800, AALP_AA8G429000, AALP_AA3G358200, AALP_AA3G143500, AALP_AA5G170700, AALP_AAs58846U000100, AALP_AA6G304700, AALP_AA8G485700, AALP_AAs48490U000100, AALP_AA1G130900, AALP_AA7G267800, AALP_AA7G225700, AALP_AA1G217500, AALP_AA6G055300, AALP_AAs39140U000200, AALP_AA1G315300, AALP_AA6G287800, AALP_AA6G353000, AALP_AA1G138600, MED11, AALP_AA6G162800, AALP_AAs43319U000100,
AALP_AA5G126300, AALP_AA4G251000, AALP_AA5G150800, AALP_AA7G060400, AALP_AA6G143100, AALP_AA2G030400, AALP_AAs60522U000100, AALP_AAs61025U000200, AALP_AA5G249800, AALP_AA5G222700, AALP_AA1G162100, AALP_AA3G280600, AALP_AA3G347300, AALP_AA2G014800, AALP_AA6G332400, AALP_AA7G109700, AALP_AA3G154000, AALP_AA7G219700, AALP_AA2G197100, AALP_AA3G136500, AALP_AA1G081800, AALP_AA5G103900, AALP_AA8G296700, AALP_AA3G302500, AALP_AA2G052000,
AALP_AA2G029400, AALP_AA8G043600, AALP_AA6G245100, AALP_AA3G244500, AALP_AAs47429U000100, AALP_AA7G113900, AALP_AA8G099500, AALP_AA4G114800, AALP_AA3G313100, AALP_AA6G223400, AALP_AA4G165600, AALP_AA8G206600, AALP_AA2G096400, AALP_AA6G105700, AALP_AA8G345300, AALP_AA1G061100, AALP_AA7G187800, AALP_AA7G091400, AALP_AA3G081200, AALP_AA1G146400, AALP_AA5G081700, AALP_AA1G326200, AALP_AA1G164200, AALP_AA4G078200, AALP_AAs60946U000300,
AALP_AA3G182500, AALP_AA8G192100, AALP_AA1G348000, AALP_AA8G020600, AALP_AA6G296300, AALP_AA4G095500, AALP_AAs71648U000100, AALP_AAs58998U000100, AALP_AA3G293000, AALP_AA7G054100, AALP_AAs72209U000200, AALP_AA1G037400, AALP_AA8G485200, AALP_AAs51165U000100, AALP_AA1G322000, AALP_AA6G091600, AALP_AA6G314400, AALP_AA5G133300, AALP_AA2G102900, AALP_AA1G150200, AALP_AA4G191200, AALP_AA8G284900, AALP_AA8G134200, AALP_AA6G150400, AALP_AA3G361200,
AALP_AA3G251600, AALP_AA7G106100, AALP_AA3G263400, AALP_AA7G034800, AALP_AA1G037800, AALP_AA4G112900, AALP_AA2G083600, AALP_AA1G264200, AALP_AA8G248100, AALP_AA3G237700, AALP_AA2G078600, AALP_AA2G088400, AALP_AA7G185200, AALP_AAs56774U000300, AALP_AAs62041U000300, AALP_AAs40182U000100, AALP_AA3G204500, AALP_AAs54367U000200, AALP_AA4G051200, AALP_AA8G116800, AALP_AA5G134200, AALP_AA1G019800, AALP_AAs45473U000100, AALP_AA7G063300, AALP_AA6G300300,
AALP_AA1G099800, AALP_AA6G246200, AALP_AA6G112800, AALP_AA2G057500, AALP_AAs67532U000400, AALP_AA3G091200, AALP_AA3G364500, AALP_AA4G257100, AALP_AA4G267800, AALP_AAs63758U000300, AALP_AA6G241400, AALP_AA8G246000, AALP_AA7G200800, AALP_AA4G242900, AALP_AA6G081300, AALP_AA8G373700, AALP_AAs70944U000100, AALP_AA2G106600, AALP_AA8G310700, AALP_AA8G305400, AALP_AA3G090000, AALP_AA6G357200, AALP_AA5G004000, AALP_AA8G316600, AALP_AAs52865U000100,
AALP_AAs59973U000400, AALP_AA2G186000, AALP_AA2G138300, AALP_AA5G286500, AALP_AA1G150100, AALP_AA3G292600, AALP_AA8G118900, AALP_AAs75041U000100, AALP_AA2G169200, AALP_AA6G030000, AALP_AA1G347800, AALP_AA3G216900, AALP_AAs62920U001000, AALP_AA7G141300, AALP_AA7G145900, AALP_AA6G176400, AALP_AA1G244000, AALP_AA8G301100, AALP_AA8G256700, AALP_AAs40498U000900, AALP_AA6G177300, AALP_AA5G040200, AALP_AA3G245700, AALP_AAs52695U000100, AALP_AA4G270700,
AALP_AAs73682U000100, AALP_AAs60001U000300, AALP_AA2G256800, AALP_AA6G173000, AALP_AA8G329800, AALP_AA7G269800, AALP_AA4G149100, AALP_AA6G038100, AALP_AAs42001U000100, AALP_AA1G016800, AALP_AA8G401700, AALP_AA1G123700, AALP_AA7G026600, AALP_AA2G126200, AALP_AA8G132300, AALP_AA4G224100, AALP_AA8G450600, AALP_AA1G068800, AALP_AA1G190400, AALP_AA5G277400, AALP_AA8G374900, AALP_AA5G102800, AALP_AA6G229900, AALP_AA8G473900, AALP_AA2G027900,
AALP_AA4G268900, AALP_AA3G181700, AALP_AA7G152700, AALP_AA7G059700, AALP_AA1G279100, AALP_AAs73359U000200, AALP_AA1G102000, AALP_AA1G125400, AALP_AA3G222100, AALP_AA6G149700, AALP_AA4G096900, AALP_AAs41097U000400, AALP_AA2G007900, AALP_AAs66306U000100, AALP_AA8G414800, AALP_AA3G266300, AALP_AA4G071400, AALP_AA7G175000, AALP_AA1G274200, AALP_AAs51353U000400, AALP_AA8G055200, AALP_AA5G057500, AALP_AA8G177100, AALP_AA6G010800, AALP_AAs63008U000100,
AALP_AA3G252700, AALP_AAs63068U000100, AALP_AAs59991U000100, AALP_AAs58574U000700, AALP_AAs61116U000100, AALP_AA7G213200, AALP_AA2G127400, AALP_AA2G165500, AALP_AA5G165900, AALP_AA3G295600, AALP_AA8G507700, AALP_AA1G306400, AALP_AA3G086200, AALP_AAs74635U001200, AALP_AA7G085100, AALP_AAs50696U000100, AALP_AA4G076100, AALP_AA3G205200, AALP_AA6G247000, AALP_AA6G239600, AALP_AA8G083500, AALP_AA7G061700, AALP_AA5G073000, AALP_AA8G065300, AALP_AA2G235800,
AALP_AA8G341700, AALP_AA2G081600, AALP_AA7G276700, AALP_AA8G053900, AALP_AA3G318600, AALP_AA4G162900, AALP_AA8G408000, AALP_AAs60715U000600, AALP_AA2G251400, AALP_AA7G095900, AALP_AA3G336200, AALP_AA2G155500, AALP_AA6G192000, AALP_AA1G119400, AALP_AA4G016300, AALP_AAs61696U000100, AALP_AA6G354300, AALP_AA6G033500, AALP_AA2G177500, AALP_AA7G053400, AALP_AA7G279600, AALP_AA7G079900, AALP_AA8G041200, AALP_AA3G132900, AALP_AAs45058U000100,
AALP_AA5G216600, AALP_AA3G311400, AALP_AA8G295500, AALP_AA3G249100, AALP_AA3G278600, AALP_AAs57538U000100, AALP_AA3G180700, AALP_AA3G119600, AALP_AA6G026400, AALP_AAs66323U000100, AALP_AA6G294500, AALP_AA1G114800, AALP_AA3G368400, AALP_AA2G249200, AALP_AA8G402100, AALP_AA1G026400, AALP_AA5G150300, AALP_AAs62679U000100, AALP_AAs73675U000300, AALP_AA8G362300, AALP_AA6G198600, AALP_AAs65862U000100, AALP_AA7G272900, AALP_AA8G467200, AALP_AAs68732U000100,
AALP_AA7G009000, AALP_AA5G154500, AALP_AA6G099100, AALP_AA2G169000, AALP_AAs58031U000100, AALP_AA5G122300, AALP_AA5G184700, AALP_AA3G357800, AALP_AA7G163000, AALP_AA2G014700, AALP_AA5G260200, AALP_AA5G034700, AALP_AAs49046U000100, AALP_AA8G429400, AALP_AA4G086700, AALP_AA7G082900, AALP_AA6G186100, AALP_AA1G119300, AALP_AA1G169300, AALP_AA8G113300, AALP_AA1G119700, AALP_AA7G162600, AALP_AA8G053000, AALP_AAs53550U000100, AALP_AA8G149700,
AALP_AA7G119900, AALP_AA8G511300, AALP_AAs65394U000200, PFK, AALP_AA5G202300, AALP_AA7G034400, AALP_AA8G007700, AALP_AAs65095U000100, AALP_AA8G066900, AALP_AA1G055900, AALP_AA1G005700, AALP_AA8G010800, AALP_AA2G009200, AALP_AA6G170900, AALP_AAs46367U000100, AALP_AAs55477U000100, AALP_AA7G057900, AALP_AA8G383700, AALP_AA3G162800, AALP_AA3G115300, AALP_AAs67539U000100, AALP_AAs43016U000200, AALP_AA6G072900, AALP_AA6G204700, AALP_AAs62014U000100,
AALP_AAs48668U000200, AALP_AA1G221500, AALP_AA5G234500, AALP_AA6G096200, AALP_AA1G099700, AALP_AA7G092700, AALP_AA8G209800, AALP_AA6G354700, AALP_AA8G260400, AALP_AA2G154200, AALP_AA8G427600, AALP_AAs56451U000100, AALP_AAs69829U000200, AALP_AAs59235U000200, AALP_AA1G128600, AALP_AAs61216U000100, AALP_AA1G227800, AALP_AA6G172500, AALP_AA5G169000, AALP_AA5G215000, AALP_AA5G210300, AALP_AA6G037900, AALP_AA6G225300, AALP_AA8G263300, AALP_AA5G090600,
AALP_AA4G064500, AALP_AA1G340200, AALP_AA8G297600, AALP_AA3G303500, AALP_AA3G376700, AALP_AA5G287500, AALP_AAs42339U000100, AALP_AA1G009100, AALP_AA8G010300, AALP_AA4G261100, AALP_AA6G331800, AALP_AA6G262800, AALP_AA4G060000, AALP_AA6G269800, AALP_AA4G160000, AALP_AA2G171200, AALP_AA6G164700, AALP_AAs45459U000100, AALP_AA7G207400, AALP_AAs50430U000100, AALP_AAs52786U000400, AALP_AAs50665U001000, AALP_AA5G261300, AALP_AAs68695U000300, AALP_AA8G464500,
AALP_AAs47265U000200, AALP_AA7G149300, AALP_AA4G091900, AALP_AA2G128400, AALP_AA7G054500, AALP_AA8G083600, AALP_AA5G146300, AALP_AA7G146800, AALP_AA2G146400, AALP_AA5G031500, AALP_AAs50902U000400, AALP_AAs40579U000100, AALP_AA6G087400, AALP_AA8G204200, AALP_AA2G116100, AALP_AA6G222600, AALP_AA7G240800, AALP_AAs41607U000200, AALP_AA8G284800, AALP_AA8G198000, AALP_AA6G032200, AALP_AA8G025500, AALP_AA6G022700, AALP_AAs63378U000100, AALP_AA8G343600,
AALP_AA7G088400, AALP_AA4G126100, AALP_AA8G106800, AALP_AA7G038400, AALP_AA4G100400, AALP_AA3G229200, AALP_AA6G224500, AALP_AA7G198100, AALP_AA1G015900, AALP_AA2G008000, AALP_AA6G360600, AALP_AA3G301600, AALP_AA7G084800, AALP_AA5G256200, AALP_AAs64964U000100, AALP_AA5G284700, AALP_AA1G213100, AALP_AAs66918U001100, AALP_AAs59333U000200, AALP_AA5G157100, AALP_AA6G130700, AALP_AAs50253U000300, AALP_AA3G011200, AALP_AAs51708U000100, AALP_AAs47914U000100,
AALP_AA8G030900, AALP_AA3G239800, AALP_AA2G013300, AALP_AA2G082000, AALP_AA6G180100, AALP_AA3G248700, AALP_AA8G027000, AALP_AA5G263500, AALP_AAs48506U000100, AALP_AA6G305100, AALP_AA6G305900, AALP_AA2G047100, AALP_AA1G225200, AALP_AA1G020000, AALP_AA4G074600, AALP_AA2G064800, AALP_AA8G230000, AALP_AA8G256800, AALP_AAs53955U000100, AALP_AAs68934U000100, AALP_AA6G137100, AALP_AA7G213100, AALP_AAs52473U000100, AALP_AA4G218900, AALP_AA8G407400,
AALP_AA3G284200, AALP_AA6G167000, AALP_AA2G049800, AALP_AAs60231U000200, AALP_AA6G211400, AALP_AA5G161300, AALP_AA7G019700, AALP_AA3G228100, AALP_AA4G051300, AALP_AAs40874U000300, AALP_AAs69278U000100, AALP_AA8G502700, AALP_AA6G088500, COQ6, AALP_AA1G276200, AALP_AAs75054U000200, AALP_AA3G286800, AALP_AA2G072500, AALP_AAs42719U000100, AALP_AA7G141700, AALP_AA8G206500, AALP_AA8G165300, AALP_AA1G088700, AALP_AAs66534U000100, AALP_AAs46587U000100,
AALP_AA6G126000, AALP_AA4G091800, AALP_AAs63874U000100, AALP_AA7G083900, AALP_AAs61703U000100, AALP_AA6G163300, AALP_AA5G080700, AALP_AA3G333600, AALP_AAs65178U000300, AALP_AA8G050600, AALP_AA3G352200, AALP_AA8G238600, AALP_AAs40085U000100, AALP_AA8G412800, AALP_AA3G331400, AALP_AA2G066600, AALP_AAs72564U000100, AALP_AA2G180700, AALP_AA2G074800, AALP_AA1G139300, AALP_AA5G021200, AALP_AA7G130200, AALP_AA4G205600, AALP_AA8G237600, AALP_AA8G310900,
AALP_AA4G208500, AALP_AA8G220100, AALP_AA3G283100, AALP_AA8G249000, AALP_AA6G199500, AALP_AA3G264200, AALP_AA3G199700, AALP_AAs41155U000100, AALP_AA8G407600, AALP_AA2G144600, AALP_AAs68437U000400, AALP_AA5G090400, AALP_AA6G160500, AALP_AAs55507U000100, AALP_AA5G060200, AALP_AA8G300500, AALP_AA7G024700, AALP_AAs57377U000100, AALP_AA2G073700, AALP_AA4G021900, AALP_AA8G144100, AALP_AA2G047700, AALP_AA1G333600, AALP_AA8G148700, AALP_AA4G040700,
AALP_AAs71535U000500, AALP_AAs61355U000100, AALP_AA8G447900, AALP_AA1G111400, AALP_AA6G346400, AALP_AA8G284500, AALP_AA4G064200, AALP_AA6G121800, AALP_AAs65556U000100, AALP_AA7G066900, AALP_AAs54344U000100, AALP_AA7G137800, AALP_AA2G195200, AALP_AA1G026900, NCS6, AALP_AA8G113400, AALP_AAs46602U000100, AALP_AA2G230500, AALP_AA5G096000, AALP_AA6G087300, AALP_AA7G165900, AALP_AA5G125600, AALP_AA7G140600, AALP_AA8G061500, AALP_AA5G096700,
AALP_AA4G052200, AALP_AA8G004400, AALP_AA2G047400, AALP_AA1G347900, AALP_AA4G147500, AALP_AAs46545U000100, AALP_AAs71291U000100, AALP_AA7G231900, AALP_AA7G268500, AALP_AA2G241100, AALP_AA3G159300, AALP_AA8G409700, AALP_AA8G078100, AALP_AA8G478200, AALP_AA3G157000, AALP_AAs48625U000100, AALP_AA7G069600, AALP_AA4G047400, AALP_AAs46456U000100, AALP_AAs40050U000100, AALP_AA6G088900, AALP_AA1G298800, AALP_AA3G143600, AALP_AA6G242500, AALP_AA5G157900,
AALP_AA5G107300, AALP_AA2G153800, AALP_AA8G315600, AALP_AA5G144400, AALP_AA4G096400, AALP_AA3G215200, AALP_AA2G223900, AALP_AAs64104U000600, AALP_AAs63066U000100, AALP_AA8G123700, AALP_AA1G049200, AALP_AA7G081400, AALP_AAs52881U000100, AALP_AAs54397U000100, AALP_AA1G196500, AALP_AA7G040900, AALP_AAs44256U000500, AALP_AA8G506900, AALP_AA1G176000, AALP_AA7G148200, AALP_AA3G115200, AALP_AA3G346100, AALP_AA8G198800, AALP_AAs54580U000100, AALP_AAs61185U000100,
AALP_AAs63595U000100, AALP_AA8G050700, AALP_AA2G165600, AALP_AA8G437400, AALP_AA1G057500, AALP_AA8G270200, AALP_AA3G106100, AALP_AA1G061200, AALP_AA1G057600, AALP_AA3G240100, AALP_AA3G098000, AALP_AA3G307400, AALP_AA3G231700, AALP_AA5G088100, AALP_AA2G251000, AALP_AA8G417300, AALP_AA3G229300, AALP_AA7G184000, AALP_AA5G045400, AALP_AA4G149700, AALP_AA8G336500, AALP_AA4G141000, AALP_AA3G275200, AALP_AA5G117600, AALP_AA3G115900,
AALP_AA7G187600, AALP_AA3G300100, AALP_AA2G040500, AALP_AA1G282900, AALP_AA7G160500, AALP_AAs41867U000100, AALP_AA7G149700, AALP_AA4G049200, AALP_AA3G114500, AALP_AAs68615U000100, AALP_AA7G075200, AALP_AA2G025400, AALP_AA1G257700, AALP_AAs46931U000100, AALP_AAs48786U000100, AALP_AA7G217500, AALP_AAs46761U000100, AALP_AA6G150700, AALP_AA3G259800, AALP_AA8G399500, AALP_AAs58182U000100, AALP_AAs54367U000300, AALP_AAs73869U000100, AALP_AA1G003100, AALP_AA1G042800,
AALP_AA8G078800, AALP_AA3G222500, AALP_AA4G108000, AALP_AA6G125000, AALP_AA6G060600, AALP_AA1G011100, AALP_AA7G133700, AALP_AA8G306500, AALP_AA5G149900, AALP_AA3G163500, AALP_AA4G093000, AALP_AA3G104000, AALP_AAs57345U000100, AALP_AA5G139700, AALP_AAs69197U000100, AALP_AAs59053U000100, AALP_AAs49362U000300, AALP_AA8G139200, AALP_AA1G342800, AALP_AA5G001300, AALP_AAs53541U000100, AALP_AA8G122700, AALP_AA5G236300, AALP_AA8G101700, AALP_AA3G276600,
AALP_AA6G220100, AALP_AA7G153100, AALP_AA4G073800, AALP_AA8G013900, AALP_AAs50640U000100, AALP_AAs70636U001100, AALP_AAs45078U000400, AALP_AAs70172U000100, AALP_AA4G165400, AALP_AA7G055200, AALP_AA8G398700, AALP_AA5G009500, AALP_AA7G047500, AALP_AAs42393U000500, AALP_AA4G158100, AALP_AA8G503600, AALP_AAs45023U000100, AALP_AA2G033800, AALP_AAs53505U000200, AALP_AA4G015300, AALP_AA6G140600, AALP_AA1G142200, AALP_AA2G040700, AALP_AA7G182200, AALP_AA1G201500,
AALP_AAs60111U000100, AALP_AA5G029800, AALP_AA3G022600, AALP_AA3G071600, AALP_AAs66747U000100, AALP_AA4G097100, AALP_AA1G230800, AALP_AAs61876U000100, AALP_AA3G223600, AALP_AAs52928U000500, AALP_AAs52811U000200, AALP_AA6G139000, AALP_AA3G282000, AALP_AA6G281200, AALP_AA4G068100, AALP_AA6G121100, AALP_AAs41372U000200, AALP_AA6G059700, AALP_AA4G018700, AALP_AA1G304100, AALP_AA2G223500, AALP_AA6G187500, AALP_AA1G184900, AALP_AA3G087100, AALP_AA4G151900,
AALP_AA6G133000, AALP_AA3G352900, AALP_AA1G059600, AALP_AA6G153300, AALP_AAs48615U000100, AALP_AA8G439500, AALP_AAs51733U000100, AALP_AA3G073700, AALP_AA2G175600, AALP_AA6G352400, AALP_AA1G217200, AALP_AA3G346200, AALP_AA7G279900, AALP_AA8G259200, AALP_AA1G032900, AALP_AA6G295600, AALP_AA1G207300, AALP_AA3G150400, AALP_AA6G223200, AALP_AA7G273900, AALP_AA5G157200, AALP_AA8G507300, AALP_AA2G000100, AALP_AA2G171000, AALP_AA4G048500,
AALP_AA4G173100, AALP_AA6G126300, AALP_AA5G155600, AALP_AA2G024500, AALP_AA8G328600, AALP_AA1G294400, AALP_AA3G164700, AALP_AA6G020100, AALP_AA3G375200, AALP_AAs46147U000100, AALP_AA5G209300, AALP_AA2G245000, AALP_AA6G046000, AALP_AA1G211000, AALP_AA3G048500, AALP_AA5G229700, AALP_AA8G439900, AALP_AA6G340100, AALP_AA1G008300, AALP_AA7G193900, AALP_AA2G140100, AALP_AAs62458U000100, AALP_AA8G364300, AALP_AAs73216U000300, AALP_AA4G020600,
AALP_AA5G132500, AALP_AA3G198600, AALP_AA7G160600, AALP_AA7G168300, AALP_AA8G217600, AALP_AA6G068100, AALP_AA2G044800, AALP_AA8G175400, AALP_AA2G127600, SPL12, AALP_AAs60231U000100, AALP_AA5G189600, AALP_AA1G319300, AALP_AAs59619U000100, AALP_AA4G176400, AALP_AA7G216000, AALP_AA1G329000, AALP_AAs67984U000100, AALP_AA1G166400, AALP_AA1G306000, AALP_AA4G127700, AALP_AAs42697U000200, AALP_AA4G143600, AALP_AAs65441U000200, AALP_AA8G392900,
AALP_AA8G430600, AALP_AA7G128700, AALP_AA5G051400, AALP_AA6G241100, AALP_AA6G265900, AALP_AAs51909U000100, AALP_AA6G067600, AALP_AA3G320600, AALP_AA6G346700, AALP_AA7G236900, AALP_AA8G259600, AALP_AA8G473000, AALP_AA3G099100, AALP_AA2G061200, AALP_AA8G006100, AALP_AAs65278U000400, AALP_AA8G184300, AALP_AA6G270000, AALP_AA6G340700, AALP_AA7G065300, AALP_AA7G137700, AALP_AA1G095700, AALP_AA1G178600, AALP_AA8G159300, AALP_AA2G098900,
AALP_AA3G058200, AALP_AAs59562U000100, AALP_AA1G225100, AALP_AA5G193700, AALP_AA6G238700, AALP_AA1G337800, AALP_AA8G270800, AALP_AA5G153400, AALP_AA8G298100, AALP_AA6G342000, AALP_AA2G113800, AALP_AA3G309700, AALP_AA7G074500, AALP_AA5G059600, AALP_AA6G038800, AALP_AA7G174500, AALP_AA2G001600, AALP_AA8G245600, AALP_AA8G478300, AALP_AAs69211U000100, AALP_AA6G091400, AALP_AA1G189900, AALP_AA6G118000, AALP_AA8G197900, AALP_AA1G344700,
AALP_AA6G087900, AALP_AA8G146300, AALP_AA8G262300, AALP_AA1G243400, AALP_AAs56901U000100, AALP_AA3G153100, AALP_AA5G275300, AALP_AA6G196500, AALP_AA3G092600, AALP_AA6G171800, AALP_AA8G347600, AALP_AA5G116200, AALP_AAs73343U000100, AALP_AAs43675U000100, AALP_AAs53620U000200, AALP_AA7G178200, AALP_AA3G233800, AALP_AA8G412700, AALP_AA8G181100, AALP_AA7G033500, AALP_AAs50312U000200, AALP_AA2G110500, AALP_AA2G076800, AALP_AA1G181700, AALP_AA1G033200,
AALP_AA8G143600, AALP_AA7G184700, AALP_AA4G137800, AALP_AAs68711U000100, AALP_AAs46147U000300, AALP_AA3G348000, AALP_AA2G247700, AALP_AA5G135200, AALP_AA5G106300, AALP_AA7G034300, AALP_AA3G067400, AALP_AAs48293U000100, AALP_AA5G262800, AALP_AA8G171300, AALP_AAs60950U000100, AALP_AA1G069600, AALP_AA6G171100, AALP_AA7G092600, AALP_AA1G073700, AALP_AA8G236400, AALP_AA6G217800, AALP_AA4G192600, AALP_AAs39445U000100, AALP_AA6G240800, AALP_AA1G180400,
AALP_AA7G098000, AALP_AAs65278U000100, AALP_AA2G049200, AALP_AAs70435U000200, AALP_AA2G006300, AALP_AA8G028500, AALP_AAs55578U000200, AALP_AA8G081600, AALP_AA6G206600, AALP_AA1G328700, AALP_AA1G249200, AALP_AA7G140500, AALP_AAs69010U000100, AALP_AA5G196500, AALP_AA6G011800, AALP_AAs49875U000100, AALP_AAs40338U000200, AALP_AA2G147800, AALP_AAs51418U000400, AALP_AA2G016500, AALP_AAs48852U000100, AALP_AA2G109600, AALP_AA7G071500, AALP_AAs44707U000100, AALP_AA3G039000,
AALP_AAs70527U000200, AALP_AA3G092700, AALP_AA5G067000, AALP_AA7G109800, AALP_AA8G125600, AALP_AA4G006000, AALP_AA6G289400, AALP_AA8G122800, AALP_AA8G486400, AALP_AA4G184300, AALP_AA4G015600, AALP_AA3G144500, AALP_AA8G175900, AALP_AA7G019000, AALP_AA7G119800, AALP_AA6G181700, AALP_AA2G105100, AALP_AA3G346700, AALP_AA8G020900, AALP_AA1G025600, AALP_AA8G252000, AALP_AAs47726U000400, AALP_AAs47984U000100, AALP_AA8G514900, AALP_AA8G226000,
AALP_AA1G283600, AALP_AAs68684U000100, AALP_AA4G102200, AALP_AAs57609U000200, AALP_AA8G447800, AALP_AAs66610U000100, AALP_AA4G135800, AALP_AA3G215300, AALP_AA7G132100, AALP_AAs47232U000100, AALP_AA1G012500, AALP_AA8G191600, AALP_AA5G083200, AALP_AA7G057600, AALP_AAs71109U000200, AALP_AA8G178600, AALP_AA7G193500, AALP_AA5G039200, AALP_AA6G117400, AALP_AAs74096U000400, AALP_AA6G229500, AALP_AAs62920U000800, AALP_AA6G160700, AALP_AA2G004800, AALP_AA1G342300,
AALP_AA3G321600, AALP_AA1G306500, AALP_AA7G170900, AALP_AAs62920U001300, AALP_AA4G073200, AALP_AA2G173500, AALP_AA2G073200, AALP_AA8G379300, AALP_AA6G027800, AALP_AA7G050900, AALP_AA3G296400, AALP_AAs68593U000100, AALP_AAs67613U000100, AALP_AA2G172600, AALP_AA8G176000, AALP_AA2G110700, AALP_AA3G039100, AALP_AA4G101900, AALP_AA8G011300, AALP_AA3G235800, AALP_AA6G295200, AALP_AA3G293600, AALP_AA6G181300, AALP_AA1G073200, AALP_AAs59809U000100
